One subsystem of 1217713.3 (emmamglass/ProbioticsAndWomensHealth), a genome-scale metabolic model of Acinetobacter proteolyticus: 8 reactions and 25 genes.
The model file names no subsystems; reactions are grouped by the subsystem or pathway that their identifiers have in BiGG, VMH, KEGG or MetaCyc, so a group may be only a fragment of its pathway.
The model names genes by KEGG entries, such as ads:FPL17_04755. These are probably homologs, not this organism's own genes.

reaction | equation | compartment | EC | gene rule | PMID
2-phenyl-1,3-propanediol monocarbamate:NAD+ oxidoreductase | 2-Phenyl-1,3-propanediol monocarbamate + NAD <-> 3-Carbamoyl-2-phenylpropionaldehyde + NADH + H+ | cytosol | 1.1.1.1 | ads:FPL17_04755 or bcr:BCAH187_A3528 or reh:H16_B1699 or ads:FPL17_18750 or bcf:bcf_17305 or rpa:RPA2018 or ads:FPL17_06590 or hya:HY04AAS1_1631 or pca:Pcar_2506 | -
4-hydroxy-5-phenyltetrahydro-1,3-oxazin-2-one:NAD+ oxidoreductase | 4-Hydroxy-5-phenyltetrahydro-1,3-oxazin-2-one + NAD -> 5-Phenyl-1,3-oxazinane-2,4-dione + NADH + H+ | cytosol | 1.1.1.1 | ads:FPL17_04755 or bcr:BCAH187_A3528 or reh:H16_B1699 or ads:FPL17_18750 or bcf:bcf_17305 or rpa:RPA2018 or ads:FPL17_06590 or hya:HY04AAS1_1631 or pca:Pcar_2506 | -
alcophosphamide:NAD+ oxidoreductase | Aldophosphamide + NADH + H+ <-> Alcophosphamide + NAD | cytosol | 1.1.1.1 | ads:FPL17_04755 or bcr:BCAH187_A3528 or reh:H16_B1699 or ads:FPL17_18750 or bcf:bcf_17305 or rpa:RPA2018 or ads:FPL17_06590 or hya:HY04AAS1_1631 or pca:Pcar_2506 | -
4-Glutathionyl Cyclophosphamide Hydrolase | GSH + Aldophosphamide <-> 4-Glutathionyl cyclophosphamide + H2O | cytosol | 2.5.1.18 | ads:FPL17_03245 or ads:FPL17_15005 or ads:FPL17_12165 or ads:FPL17_07015 or hsi:BOX17_13615 or ads:FPL17_09350 or thi:THI_2919 or toq:HCG51_03940 or app:CAP2UW1_3233 or ppul:RO07_15640 or hoh:Hoch_1299 or acal:BUM88_16600 or ads:FPL17_13550 or aug:URS_0821 | -
tamoxifen,NADPH:oxygen oxidoreductase (N-oxide-forming) | Tamoxifen + NADPH + O2 <-> Tamoxifen N-oxide + H2O + NADP | cytosol | 1.14.13.8 | cgd:CR3_0601 | -
Demethylcitalopram:Oxygen Oxidoreductase(Deaminating)(Flavin-Containing) | Demethylcitalopram + H2O + O2 -> Citalopram aldehyde + H2O2 + Methanamine | cytosol | 1.4.3.4 | tom:BWR18_15485 | -
Citalopram:oxygen oxidoreductase(deaminating)(flavin-containing) | Citalopram + H2O + O2 <-> (CH3)2NH + H2O2 + Citalopram aldehyde | cytosol | 1.4.3.4 | tom:BWR18_15485 | -
Didemethylcitalopram:Oxygen Oxidoreductase(Deaminating)(Flavin-Containing) | Didemethylcitalopram + H2O + O2 -> NH3 + H2O2 + Citalopram aldehyde | cytosol | 1.4.3.4 | tom:BWR18_15485 | -

Subsystem: Drug metabolism - cytochrome P450